Gut microbiome atlas model msp_1626: One carbon pool by folate
Organism: unclassified Oscillospiraceae (metagenomic species pangenome msp_1626)
14 reactions.
The model file names no subsystems; reactions are grouped by the subsystem or pathway that their identifiers have in BiGG, VMH, KEGG or MetaCyc, so a group may be only a fragment of its pathway.

1. 5,6,7,8-Tetrahydrofolate:NAD+ oxidoreductase, EC 1.5.1.3
   NADH + H+ + Dihydrofolate => NAD + Tetrahydrofolate  (cytosol)

2. Formate:tetrahydrofolate ligase (ADP-forming), EC 3.5.4.9, 6.3.4.3
   ATP + Formate + Tetrahydrofolate => ADP + Phosphate + 10-Formyltetrahydrofolate  (cytosol)

3. 5,10-Methenyltetrahydrofolate 5-hydrolase(decyclizing), EC 3.5.4.9, 6.3.4.3
   H2O + 5-10-Methenyltetrahydrofolate <=> H+ + 10-Formyltetrahydrofolate  (cytosol)

4. 10-Formyltetrahydrofolate:L-methionyl-tRNA N-formyltransferase, EC 2.1.2.9
   10-Formyltetrahydrofolate + L-Methionyl-tRNA => H+ + Tetrahydrofolate + N-Formylmethionyl-tRNA  (cytosol)

5. dihydrofolate reductase, EC 1.5.1.3
   2 NADP + Tetrahydrofolate => 2 NADPH + 2 H+ + Folate  (cytosol)

6. 5,6,7,8-Tetrahydrofolate:NAD+ oxidoreductase, EC 1.5.1.3
   2 NAD + Tetrahydrofolate <=> 2 NADH + 2 H+ + Folate  (cytosol)

7. 5,6,7,8-Tetrahydrofolate:NADP+ oxidoreductase, EC 1.5.1.3
   NADPH + H+ + Dihydrofolate => NADP + Tetrahydrofolate  (cytosol)

8. 5,10-methylenetetrahydrofolate:NADP+ oxidoreductase, EC 1.5.1.5
   NADP + 5-10-Methylenetetrahydrofolate <=> NADPH + 5-10-Methenyltetrahydrofolate  (cytosol)

9. S-Aminomethyldihydrolipoylprotein:(6S)-tetrahydrofolate, EC 2.1.2.10
   H2O + 5-10-Methenyltetrahydrofolate <=> H+ + 5-Formyltetrahydrofolate  (cytosol)

10. rxn03005, EC 2.1.2.2
   H2O + 5-10-Methenyltetrahydrofolate + GAR => 2 H+ + Tetrahydrofolate + N-Formyl-GAR  (cytosol)

11. 5-methyltetrahydrofolate:NADP+ oxidoreductase, EC 1.5.1.20, 1.7.99.5
   NADPH + H+ + 5-10-Methylenetetrahydrofolate => NADP + 5-Methyltetrahydrofolate  (cytosol)

12. Dihydrofolate:NAD+ oxidoreductase, EC 1.5.1.3
   NAD + Dihydrofolate => NADH + H+ + Folate  (cytosol)

13. Dihydrofolate:NADP+ oxidoreductase, EC 1.5.1.3
   NADP + Dihydrofolate => NADPH + H+ + Folate  (cytosol)

14. 5-methyltetrahydrofolate:NAD+ oxidoreductase, EC 1.5.1.20
   NADH + H+ + 5-10-Methylenetetrahydrofolate => NAD + 5-Methyltetrahydrofolate  (cytosol)